# Photosynthesis > photophosphorylation > photosystem II > photosynthetic acclimation > non-photochemical quenching (NPQ) > qE/qZ-type quenching

Organism: Punica granatum
Source: MapMan bin assignment (PLAZA 5.0)

Photosynthesis > photophosphorylation > photosystem II > photosynthetic acclimation > non-photochemical quenching (NPQ) > qE/qZ-type quenching > pH-sensor protein (PsbS) (1):
PGR042G4000

Photosynthesis > photophosphorylation > photosystem II > photosynthetic acclimation > non-photochemical quenching (NPQ) > qE/qZ-type quenching > xanthophyll cycle (1):
PGR004G0880

Photosynthesis > photophosphorylation > photosystem II > photosynthetic acclimation > non-photochemical quenching (NPQ) > qE/qZ-type quenching > regulatory protein (FLAP1) (1):
- PGR004G0868

Photosynthesis > photophosphorylation > photosystem II > photosynthetic acclimation > non-photochemical quenching (NPQ) > qE/qZ-type quenching > regulatory protein (DLDG1) (1):
PGR142G1608

Photosynthesis > photophosphorylation > photosystem II > photosynthetic acclimation > non-photochemical quenching (NPQ) > qE/qZ-type quenching > regulatory protein (YCF10) (1):
- PGR111G0047

Identifier: 1.1.1.5.3.1
Parent bin: Photosynthesis > photophosphorylation > photosystem II > photosynthetic acclimation > non-photochemical quenching (NPQ)
Child terms with annotated genes: Photosynthesis > photophosphorylation > photosystem II > photosynthetic acclimation > non-photochemical quenching (NPQ) > qE/qZ-type quenching > pH-sensor protein (PsbS) (1); Photosynthesis > photophosphorylation > photosystem II > photosynthetic acclimation > non-photochemical quenching (NPQ) > qE/qZ-type quenching > xanthophyll cycle (1); Photosynthesis > photophosphorylation > photosystem II > photosynthetic acclimation > non-photochemical quenching (NPQ) > qE/qZ-type quenching > regulatory protein (FLAP1) (1); Photosynthesis > photophosphorylation > photosystem II > photosynthetic acclimation > non-photochemical quenching (NPQ) > qE/qZ-type quenching > regulatory protein (DLDG1) (1); Photosynthesis > photophosphorylation > photosystem II > photosynthetic acclimation > non-photochemical quenching (NPQ) > qE/qZ-type quenching > regulatory protein (YCF10) (1)
